Organism: Microvirga brassicacearum. Proteins placed by automatic annotation (unreviewed entries).

Sub-pathway: L-cysteine from L-serine
Step 1 of 2: serine O-acetyltransferase (EC 2.3.1.30). Genes: cysE (FEZ63_12935, A0A5N3PA95)
  L-serine + acetyl-CoA = O-acetyl-L-serine + CoA [RHEA:24560]

Pathway: L-cysteine biosynthesis (amino-acid biosynthesis) in Microvirga brassicacearum.
